Redox homeostasis > thiol-based redox regulation > methionine sulfoxide reductase activities > methionine S-enantiomer sulfoxide reductase (MsrA)
Trochodendron aralioides, MapMan bin assignment (PLAZA 5.0)

Identifier: 10.4.4.1
Parent bin: Redox homeostasis > thiol-based redox regulation > methionine sulfoxide reductase activities

Genes assigned to this bin (7):
- TAR004G0002
- TAR374G0417
- TAR622G0613
- TAR622G0940
- TAR625G1510
- TAR629G0427
- TAR636G2111
